L-tryptophan biosynthesis in Fusarium globosum

Class: Amino-acid biosynthesis. Proteins placed by automatic annotation (unreviewed entries).

Sub-pathway: L-tryptophan from chorismate
Step 4 of 5: indole-3-glycerol-phosphate synthase (EC 4.1.1.48); phosphoribosylanthranilate isomerase (EC 5.3.1.24); anthranilate synthase (EC 4.1.3.27). Genes: FGLOB1_2706 (A0A8H5YNX5)
  1-(2-carboxyphenylamino)-1-deoxy-D-ribulose 5-phosphate + H(+) = (1S,2R)-1-C-(indol-3-yl)glycerol 3-phosphate + CO2 + H2O [RHEA:23476]
  N-(5-phospho-beta-D-ribosyl)anthranilate = 1-(2-carboxyphenylamino)-1-deoxy-D-ribulose 5-phosphate [RHEA:21540]
  chorismate + L-glutamine = anthranilate + pyruvate + L-glutamate + H(+) [RHEA:21732]
Step 5 of 5: tryptophan synthase (EC 4.2.1.20). Genes: FGLOB1_7896 (A0A8H5Y637), FGLOB1_4985 (A0A8H5YHG6)
  (1S,2R)-1-C-(indol-3-yl)glycerol 3-phosphate + L-serine = D-glyceraldehyde 3-phosphate + L-tryptophan + H2O [RHEA:10532]
